Organism: Conexibacter woesei DSM 14684. Proteins placed by automatic annotation (unreviewed entries).

Sub-pathway: L-glutamate 5-semialdehyde from L-glutamate
Step 1 of 2: glutamate 5-kinase (EC 2.7.2.11). Genes: proB (Cwoe_2670, D3F9M7)
  L-glutamate + ATP = L-glutamyl 5-phosphate + ADP [RHEA:14877]
Step 2 of 2: glutamate-5-semialdehyde dehydrogenase (EC 1.2.1.41). Genes: proA (Cwoe_2672, D3F9M9)
  L-glutamate 5-semialdehyde + phosphate + NADP(+) = L-glutamyl 5-phosphate + NADPH + H(+) [RHEA:19541]

Sub-pathway: L-proline from L-glutamate 5-semialdehyde
Step 1 of 1: pyrroline-5-carboxylate reductase (EC 1.5.1.2). Genes: proC (Cwoe_3521, D3F079)
  L-proline + NAD(+) = (S)-1-pyrroline-5-carboxylate + NADH + 2 H(+) [RHEA:14105]
  L-proline + NADP(+) = (S)-1-pyrroline-5-carboxylate + NADPH + 2 H(+) [RHEA:14109]

Pathway: L-proline biosynthesis (amino-acid biosynthesis) in Conexibacter woesei DSM 14684.
